Lipoprotein biosynthesis (diacylglyceryl transfer) in Candidatus Thioglobus autotrophicus

Class: Protein modification. Proteins placed by automatic annotation (unreviewed entries).

Member: phosphatidylglycerol--prolipoprotein diacylglyceryl transferase (EC 2.5.1.145). Genes: lgt (SP60_07325, A0A0M4NUJ7)
  L-cysteinyl-[prolipoprotein] + a 1,2-diacyl-sn-glycero-3-phospho-(1'-sn-glycerol) = an S-1,2-diacyl-sn-glyceryl-L-cysteinyl-[prolipoprotein] + sn-glycerol 1-phosphate + H(+) [RHEA:56712]
